# Amino acid metabolism > degradation > cysteine > mercaptopyruvate sulfurtransferase

Organism: Hordeum vulgare
Source: MapMan bin assignment (PLAZA 5.0)

Genes assigned to this bin (4):
Horvu_MOREX_3H01G662800, Horvu_MOREX_5H01G070000, Horvu_MOREX_6H01G183900, Horvu_MOREX_6H01G184000

Identifier: 4.2.6.1
Parent bin: Amino acid metabolism > degradation > cysteine
